Organism: Boechera stricta
Source: PlantRegMap
Method: promoter scan with the factor's binding motif, no further support

Genes with the motif in their promoter (787):
Bostr.19424s0359, Bostr.10273s0109, Bostr.24513s0075, Bostr.7867s0065, Bostr.5022s0072, Bostr.26326s0036, Bostr.29223s0177, Bostr.20821s0001, Bostr.13671s0265, Bostr.26527s0299, Bostr.23794s0058, Bostr.18473s0138, Bostr.27991s0039, Bostr.5325s0104, Bostr.7867s1580, Bostr.23794s0719, Bostr.26681s0001, Bostr.0568s0116, Bostr.26833s0938, Bostr.24399s0038, Bostr.13158s0004, Bostr.19424s0494, Bostr.18351s0196, Bostr.19424s0424, Bostr.6864s0289,
Bostr.25494s0031, Bostr.7867s1348, Bostr.7867s1150, Bostr.0556s0019, Bostr.0142s0003, Bostr.10199s0136, Bostr.3359s0146, Bostr.0597s0142, Bostr.17583s0001, Bostr.22252s0108, Bostr.12659s0257, Bostr.20055s0105, Bostr.13129s0136, Bostr.8819s0181, Bostr.6758s0027, Bostr.13158s0051, Bostr.7867s0602, Bostr.11793s0119, Bostr.24513s0025, Bostr.0568s0576, Bostr.0124s0082, Bostr.10199s0079, Bostr.18473s0075, Bostr.21554s0014, Bostr.24513s0148,
Bostr.13671s0003, Bostr.13671s0458, Bostr.26675s0140, Bostr.5325s0077, Bostr.6251s0062, Bostr.26326s0123, Bostr.0556s0791, Bostr.13158s0343, Bostr.25542s0062, Bostr.26527s0359, Bostr.25993s0277, Bostr.15654s0022, Bostr.5325s0047, Bostr.5342s0008, Bostr.0556s0422, Bostr.6864s0033, Bostr.2902s0215, Bostr.20903s0059, Bostr.0568s0108, Bostr.7867s0900, Bostr.5763s0026, Bostr.12722s0032, Bostr.12659s0208, Bostr.13671s0113, Bostr.26833s0166,
Bostr.13671s0303, Bostr.1040s0010, Bostr.19424s1058, Bostr.26675s0249, Bostr.17584s0008, Bostr.26675s0435, Bostr.30275s0301, Bostr.13671s0295, Bostr.0556s0496, Bostr.30275s0410, Bostr.20505s0139, Bostr.18351s0117, Bostr.13671s0176, Bostr.7128s0394, Bostr.23794s0127, Bostr.29223s0031, Bostr.7903s0027, Bostr.29827s0253, Bostr.25993s0228, Bostr.0556s0399, Bostr.9345s0035, Bostr.0124s0157, Bostr.18473s0024, Bostr.29827s0166, Bostr.25993s0003,
Bostr.25993s0191, Bostr.27991s0111, Bostr.0597s0114, Bostr.0568s0463, Bostr.0556s0683, Bostr.15774s0126, Bostr.13129s0050, Bostr.28830s0002, Bostr.26833s0974, Bostr.0556s0596, Bostr.12659s0028, Bostr.18351s0312, Bostr.15774s0116, Bostr.0697s0018, Bostr.15697s0090, Bostr.7867s0366, Bostr.22157s0089, Bostr.0556s0601, Bostr.14018s0001, Bostr.7128s0019, Bostr.26527s0236, Bostr.1460s0096, Bostr.10273s0338, Bostr.19424s0109, Bostr.10273s0023,
Bostr.22157s0057, Bostr.24513s0190, Bostr.6758s0047, Bostr.2570s0125, Bostr.7365s0063, Bostr.29223s0164, Bostr.7128s0508, Bostr.10689s0132, Bostr.0597s0209, Bostr.0568s0166, Bostr.11488s0006, Bostr.7200s0185, Bostr.18351s0195, Bostr.26675s0279, Bostr.0568s0073, Bostr.7128s0144, Bostr.12659s0073, Bostr.7200s0117, Bostr.10273s0003, Bostr.15697s0200, Bostr.12302s0124, Bostr.0556s0413, Bostr.26675s0147, Bostr.18351s0386, Bostr.10040s0028,
Bostr.2128s0081, Bostr.12302s0090, Bostr.2021s0054, Bostr.2570s0066, Bostr.26959s0087, Bostr.7867s0257, Bostr.26833s0143, Bostr.28625s0022, Bostr.13839s0002, Bostr.19427s0050, Bostr.9638s0084, Bostr.18473s0332, Bostr.10040s0130, Bostr.0568s0359, Bostr.7867s1406, Bostr.1460s0077, Bostr.7128s0164, Bostr.0556s0368, Bostr.7903s0132, Bostr.25993s0605, Bostr.0597s0210, Bostr.20129s0275, Bostr.27895s0001, Bostr.3751s0011, Bostr.6773s0007,
Bostr.25281s0001, Bostr.26959s0208, Bostr.29257s0001, Bostr.17584s0005, Bostr.7305s0073, Bostr.2570s0220, Bostr.1774s0017, Bostr.26833s0284, Bostr.12659s0093, Bostr.18351s0184, Bostr.28625s0086, Bostr.26326s0162, Bostr.7867s1478, Bostr.25993s0092, Bostr.10040s0204, Bostr.26689s0001, Bostr.26675s0321, Bostr.10273s0467, Bostr.22252s0217, Bostr.21132s0013, Bostr.15654s0021, Bostr.7867s0838, Bostr.10199s0159, Bostr.7903s0112, Bostr.7128s0664,
Bostr.30222s0001, Bostr.18473s0273, Bostr.7867s0155, Bostr.8819s0155, Bostr.24399s0034, Bostr.26675s0070, Bostr.7867s0633, Bostr.15654s0018, Bostr.15697s0375, Bostr.0556s0094, Bostr.23794s0253, Bostr.10273s0084, Bostr.29505s0005, Bostr.2021s0014, Bostr.20129s0153, Bostr.13158s0065, Bostr.19236s0001, Bostr.0568s0196, Bostr.0568s0026, Bostr.28625s0233, Bostr.11774s0005, Bostr.30057s0022, Bostr.3279s0013, Bostr.2128s0007, Bostr.26833s0285,
Bostr.19424s0503, Bostr.2983s0144, Bostr.0568s0088, Bostr.7200s0002, Bostr.0568s0137, Bostr.0556s0098, Bostr.7867s1036, Bostr.26527s0446, Bostr.7867s1604, Bostr.7867s1465, Bostr.19412s0005, Bostr.2570s0207, Bostr.24399s0077, Bostr.30275s0481, Bostr.0568s0518, Bostr.26527s0353, Bostr.0597s0207, Bostr.25993s0417, Bostr.29827s0277, Bostr.13671s0346, Bostr.3359s0038, Bostr.26833s0318, Bostr.27991s0122, Bostr.7867s0289, Bostr.24399s0010,
Bostr.10040s0245, Bostr.25542s0028, Bostr.24513s0095, Bostr.3288s0159, Bostr.6251s0075, Bostr.23794s0681, Bostr.7867s1123, Bostr.2021s0092, Bostr.2983s0019, Bostr.15697s0312, Bostr.25993s0076, Bostr.7867s0199, Bostr.26326s0093, Bostr.7867s0818, Bostr.7128s0461, Bostr.13158s0335, Bostr.25993s0352, Bostr.8169s0024, Bostr.5252s0001, Bostr.27895s0059, Bostr.25463s0146, Bostr.7867s1349, Bostr.2021s0088, Bostr.15697s0257, Bostr.22252s0305,
Bostr.10273s0009, Bostr.2983s0223, Bostr.2392s0055, Bostr.3288s0043, Bostr.10689s0134, Bostr.15697s0303, Bostr.2983s0177, Bostr.19424s0671, Bostr.28625s0006, Bostr.0556s0148, Bostr.20129s0267, Bostr.26959s0247, Bostr.26833s0394, Bostr.6758s0046, Bostr.26326s0143, Bostr.27299s0001, Bostr.10040s0249, Bostr.12645s0001, Bostr.0568s0200, Bostr.23794s0787, Bostr.20903s0074, Bostr.0556s0206, Bostr.7867s1528, Bostr.13129s0413, Bostr.7867s0138,
Bostr.26959s0306, Bostr.28625s0137, Bostr.6251s0004, Bostr.13671s0246, Bostr.13129s0339, Bostr.1460s0060, Bostr.21554s0018, Bostr.7867s0966, Bostr.29223s0152, Bostr.3288s0138, Bostr.26959s0365, Bostr.3148s0271, Bostr.2570s0098, Bostr.7867s0516, Bostr.23794s0022, Bostr.0568s0277, Bostr.2983s0101, Bostr.17056s0001, Bostr.20129s0169, Bostr.26833s0605, Bostr.2902s0356, Bostr.13129s0369, Bostr.0556s0799, Bostr.10064s0045, Bostr.29223s0119,
Bostr.8819s0177, Bostr.2983s0142, Bostr.12659s0325, Bostr.2392s0058, Bostr.23794s0260, Bostr.30275s0288, Bostr.15697s0211, Bostr.7128s0522, Bostr.29827s0150, Bostr.19424s0802, Bostr.7903s0104, Bostr.13129s0500, Bostr.26326s0156, Bostr.25993s0422, Bostr.2570s0265, Bostr.7200s0187, Bostr.7200s0062, Bostr.26833s0197, Bostr.13671s0456, Bostr.22157s0062, Bostr.13129s0475, Bostr.17584s0023, Bostr.26833s0105, Bostr.26833s0837, Bostr.7903s0174,
Bostr.17775s0032, Bostr.26833s0820, Bostr.19424s0014, Bostr.18308s0001, Bostr.29223s0163, Bostr.29044s0032, Bostr.3288s0052, Bostr.13671s0457, Bostr.25542s0143, Bostr.13175s0021, Bostr.22157s0005, Bostr.27991s0196, Bostr.25463s0325, Bostr.0556s0282, Bostr.5022s0024, Bostr.12433s0001, Bostr.7128s0457, Bostr.6758s0022, Bostr.7845s0001, Bostr.0556s0367, Bostr.10689s0120, Bostr.25463s0076, Bostr.12659s0359, Bostr.28625s0297, Bostr.0556s0774,
Bostr.3640s0005, Bostr.24513s0028, Bostr.28243s0014, Bostr.8819s0136, Bostr.7867s1522, Bostr.15654s0096, Bostr.7200s0004, Bostr.3359s0089, Bostr.6773s0006, Bostr.6251s0077, Bostr.26675s0202, Bostr.13129s0084, Bostr.19424s0197, Bostr.23997s0019, Bostr.1040s0021, Bostr.3359s0165, Bostr.0556s0415, Bostr.23794s0323, Bostr.10689s0131, Bostr.29827s0207, Bostr.20505s0014, Bostr.7867s1615, Bostr.5763s0013, Bostr.7128s0560, Bostr.5763s0047,
Bostr.12302s0154, Bostr.29827s0054, Bostr.7128s0113, Bostr.13158s0118, Bostr.25993s0295, Bostr.22252s0379, Bostr.30057s0045, Bostr.2199s0030, Bostr.3640s0118, Bostr.25219s0156, Bostr.12659s0214, Bostr.7903s0141, Bostr.29827s0058, Bostr.7903s0082, Bostr.25219s0524, Bostr.0556s0150, Bostr.7867s0844, Bostr.28243s0060, Bostr.26527s0185, Bostr.7903s0038, Bostr.10689s0092, Bostr.30275s0011, Bostr.7128s0157, Bostr.14547s0023, Bostr.19424s0311,
Bostr.19424s0250, Bostr.16335s0061, Bostr.28243s0072, Bostr.3288s0168, Bostr.26675s0069, Bostr.7903s0142, Bostr.29223s0056, Bostr.11793s0103, Bostr.24399s0061, Bostr.26959s0233, Bostr.23798s0001, Bostr.13404s0039, Bostr.9345s0038, Bostr.19427s0052, Bostr.7867s1633, Bostr.10040s0098, Bostr.2618s0020, Bostr.18473s0334, Bostr.8819s0050, Bostr.20129s0296, Bostr.25463s0375, Bostr.3288s0054, Bostr.0568s0453, Bostr.19424s0036, Bostr.20505s0189,
Bostr.19424s0677, Bostr.26675s0091, Bostr.17586s0001, Bostr.25463s0185, Bostr.9638s0007, Bostr.27991s0018, Bostr.25570s0006, Bostr.18351s0017, Bostr.27895s0109, Bostr.28625s0153, Bostr.7128s0139, Bostr.25463s0374, Bostr.21554s0009, Bostr.6864s0007, Bostr.29514s0002, Bostr.7867s1008, Bostr.13129s0505, Bostr.15774s0232, Bostr.10273s0152, Bostr.30275s0069, Bostr.23794s0055, Bostr.15697s0218, Bostr.7200s0112, Bostr.13175s0058, Bostr.27895s0152,
Bostr.20129s0015, Bostr.18473s0238, Bostr.26833s0823, Bostr.19424s0776, Bostr.8819s0034, Bostr.3751s0020, Bostr.26675s0294, Bostr.2902s0140, Bostr.2983s0181, Bostr.7128s0045, Bostr.25219s0380, Bostr.26675s0293, Bostr.13175s0032, Bostr.7867s1029, Bostr.3148s0216, Bostr.25993s0411, Bostr.7867s1028, Bostr.2128s0061, Bostr.20505s0052, Bostr.3640s0006, Bostr.14547s0006, Bostr.2902s0296, Bostr.26675s0237, Bostr.18351s0170, Bostr.12302s0165,
Bostr.26527s0304, Bostr.2199s0001, Bostr.26128s0002, Bostr.7128s0066, Bostr.26326s0175, Bostr.2128s0056, Bostr.7305s0023, Bostr.14547s0005, Bostr.19424s0982, Bostr.15697s0346, Bostr.22598s0003, Bostr.7128s0003, Bostr.7867s1193, Bostr.10064s0052, Bostr.26833s0717, Bostr.26833s0800, Bostr.25463s0192, Bostr.17775s0029, Bostr.26833s0663, Bostr.5325s0063, Bostr.10199s0020, Bostr.7200s0071, Bostr.7867s0455, Bostr.11568s0048, Bostr.3640s0167,
Bostr.25463s0266, Bostr.12659s0252, Bostr.18351s0391, Bostr.0556s0792, Bostr.25219s0417, Bostr.7365s0024, Bostr.0556s0020, Bostr.3288s0169, Bostr.26675s0248, Bostr.24399s0050, Bostr.7867s0701, Bostr.12659s0189, Bostr.0124s0110, Bostr.2983s0085, Bostr.19272s0002, Bostr.10273s0430, Bostr.12302s0152, Bostr.21554s0013, Bostr.7200s0143, Bostr.8169s0052, Bostr.7867s0634, Bostr.13175s0038, Bostr.29938s0001, Bostr.19424s0043, Bostr.11568s0004,
Bostr.19046s0064, Bostr.7200s0174, Bostr.15697s0136, Bostr.20505s0033, Bostr.29938s0006, Bostr.19424s1035, Bostr.12659s0191, Bostr.6864s0245, Bostr.24513s0017, Bostr.10273s0103, Bostr.19424s0545, Bostr.7128s0140, Bostr.18351s0387, Bostr.25570s0012, Bostr.28625s0003, Bostr.0556s0392, Bostr.7903s0144, Bostr.0568s0201, Bostr.8819s0028, Bostr.28625s0004, Bostr.26675s0372, Bostr.27991s0035, Bostr.25219s0091, Bostr.14612s0001, Bostr.20129s0066,
Bostr.7128s0400, Bostr.13158s0342, Bostr.12645s0002, Bostr.23794s0322, Bostr.23794s0841, Bostr.0556s0587, Bostr.0124s0176, Bostr.0556s0235, Bostr.16335s0055, Bostr.25463s0387, Bostr.20129s0433, Bostr.22252s0131, Bostr.3359s0070, Bostr.0568s0131, Bostr.30275s0207, Bostr.0556s0104, Bostr.13404s0071, Bostr.0556s0726, Bostr.10273s0171, Bostr.6864s0122, Bostr.18351s0257, Bostr.2902s0290, Bostr.7867s0786, Bostr.22252s0295, Bostr.5022s0036,
Bostr.19424s0853, Bostr.6758s0023, Bostr.0556s0358, Bostr.26675s0046, Bostr.22252s0325, Bostr.9638s0089, Bostr.26326s0010, Bostr.0568s0027, Bostr.15697s0345, Bostr.29827s0091, Bostr.18606s0001, Bostr.22929s0001, Bostr.15654s0017, Bostr.18975s0001, Bostr.13158s0125, Bostr.23794s0724, Bostr.0556s0207, Bostr.4824s0030, Bostr.15894s0001, Bostr.20505s0088, Bostr.6251s0162, Bostr.15654s0004, Bostr.26675s0313, Bostr.25542s0116, Bostr.12302s0147,
Bostr.15654s0078, Bostr.23794s0016, Bostr.25463s0274, Bostr.25570s0005, Bostr.28243s0034, Bostr.22157s0063, Bostr.3359s0164, Bostr.2021s0039, Bostr.5325s0130, Bostr.25993s0536, Bostr.26833s0073, Bostr.2983s0018, Bostr.19424s0353, Bostr.25993s0395, Bostr.21524s0002, Bostr.13671s0368, Bostr.12659s0239, Bostr.29827s0034, Bostr.26833s0951, Bostr.18473s0217, Bostr.7128s0114, Bostr.26833s0122, Bostr.13083s0056, Bostr.26959s0128, Bostr.26675s0090,
Bostr.7867s0430, Bostr.26833s0329, Bostr.2128s0023, Bostr.26833s0108, Bostr.3359s0052, Bostr.3148s0174, Bostr.7200s0098, Bostr.25463s0265, Bostr.0568s0132, Bostr.19424s0471, Bostr.18351s0437, Bostr.3359s0147, Bostr.10199s0054, Bostr.19424s0697, Bostr.2983s0058, Bostr.5325s0134, Bostr.12659s0273, Bostr.25993s0302, Bostr.5325s0049, Bostr.19424s0122, Bostr.30275s0009, Bostr.26326s0051, Bostr.2128s0174, Bostr.0568s0551, Bostr.25993s0330,
Bostr.7867s0815, Bostr.13129s0157, Bostr.15654s0075, Bostr.20903s0018, Bostr.0597s0194, Bostr.28794s0034, Bostr.19424s0544, Bostr.7867s0891, Bostr.25542s0051, Bostr.29827s0014, Bostr.26326s0064, Bostr.22495s0006, Bostr.25219s0319, Bostr.0697s0086, Bostr.26527s0260, Bostr.7903s0039, Bostr.7128s0044, Bostr.26833s0570, Bostr.15697s0018, Bostr.30057s0080, Bostr.3148s0201, Bostr.5325s0113, Bostr.6769s0006, Bostr.10040s0122, Bostr.0697s0074,
Bostr.24513s0068, Bostr.26833s0763, Bostr.13129s0042, Bostr.7867s0623, Bostr.13129s0215, Bostr.7867s1524, Bostr.26675s0114, Bostr.0568s0023, Bostr.15774s0279, Bostr.13671s0304, Bostr.26128s0001, Bostr.17053s0001, Bostr.27895s0147, Bostr.26959s0286, Bostr.3640s0016, Bostr.13129s0061, Bostr.20505s0158, Bostr.7867s1572, Bostr.26959s0192, Bostr.18473s0093, Bostr.7867s0955, Bostr.23794s0545, Bostr.0568s0472, Bostr.19424s0187, Bostr.19424s0525,
Bostr.24399s0051, Bostr.7867s1122, Bostr.10399s0001, Bostr.7867s0248, Bostr.2570s0219, Bostr.29514s0049, Bostr.30275s0021, Bostr.7128s0193, Bostr.26675s0059, Bostr.3148s0189, Bostr.0597s0070, Bostr.3148s0229, Bostr.15697s0179, Bostr.18473s0383, Bostr.26527s0206, Bostr.29827s0127, Bostr.15654s0016, Bostr.26959s0370, Bostr.7867s0365, Bostr.1460s0104, Bostr.7867s1138, Bostr.25542s0230, Bostr.7867s1456, Bostr.17091s0001, Bostr.18473s0352,
Bostr.13158s0361, Bostr.12659s0148, Bostr.7867s0450, Bostr.27895s0164, Bostr.18473s0206, Bostr.1460s0095, Bostr.13129s0460, Bostr.19424s0858, Bostr.25993s0006, Bostr.15774s0223, Bostr.7128s0638, Bostr.26959s0071, Bostr.2983s0017, Bostr.6251s0101, Bostr.28625s0288, Bostr.0568s0250, Bostr.20129s0180, Bostr.6864s0008, Bostr.8819s0176, Bostr.13158s0224, Bostr.7867s1246, Bostr.13671s0114, Bostr.26959s0238, Bostr.23794s0351, Bostr.0597s0193,
Bostr.30275s0469, Bostr.7128s0363, Bostr.2570s0102, Bostr.13129s0135, Bostr.7522s0001, Bostr.2902s0257, Bostr.7867s0050, Bostr.26527s0207, Bostr.0568s0001, Bostr.0556s0154, Bostr.6864s0228, Bostr.9017s0009

Regulon: Bostr.7867s1298 targets
